Thiamine diphosphate biosynthesis in Crocosphaera chwakensis CCY0110

Class: Cofactor biosynthesis. Proteins placed by automatic annotation (unreviewed entries).

Sub-pathway: thiamine phosphate from 4-amino-2-methyl-5-diphosphomethylpyrimidine and 4-methyl-5-(2-phosphoethyl)-thiazole
Step 1 of 1: thiamine phosphate synthase (EC 2.5.1.3). Genes: thiE (CY0110_27064, A3IVP9)
  4-methyl-5-(2-phosphooxyethyl)-thiazole + 4-amino-2-methyl-5-(diphosphooxymethyl)pyrimidine + H(+) = thiamine phosphate + diphosphate [RHEA:22328]
  2-(2-carboxy-4-methylthiazol-5-yl)ethyl phosphate + 4-amino-2-methyl-5-(diphosphooxymethyl)pyrimidine + 2 H(+) = thiamine phosphate + CO2 + diphosphate [RHEA:47848]
  2-[(2R,5Z)-2-carboxy-4-methylthiazol-5(2H)-ylidene]ethyl phosphate + 4-amino-2-methyl-5-(diphosphooxymethyl)pyrimidine + 2 H(+) = thiamine phosphate + CO2 + diphosphate [RHEA:47844]

Sub-pathway: thiamine diphosphate from thiamine phosphate
Step 1 of 1: thiamine-phosphate kinase (EC 2.7.4.16). Genes: thiL (CY0110_27740, A3IR88)
  thiamine phosphate + ATP = thiamine diphosphate + ADP [RHEA:15913]

Not placed at a step:
Member: phosphomethylpyrimidine synthase (EC 4.1.99.17). Genes: thiC (CY0110_19632, A3IJQ8)
  5-amino-1-(5-phospho-beta-D-ribosyl)imidazole + S-adenosyl-L-methionine = 4-amino-2-methyl-5-(phosphooxymethyl)pyrimidine + CO + 5'-deoxyadenosine + formate + L-methionine + 3 H(+) [RHEA:24840]
Member: thiazole synthase (EC 2.8.1.10); glycine oxidase (EC 1.4.3.19). Genes: thiG (CY0110_30643, A3ITL6)
  [ThiS sulfur-carrier protein]-C-terminal-Gly-aminoethanethioate + 2-iminoacetate + 1-deoxy-D-xylulose 5-phosphate = [ThiS sulfur-carrier protein]-C-terminal Gly-Gly + 2-[(2R,5Z)-2-carboxy-4-methylthiazol-5(2H)-ylidene]ethyl phosphate + 2 H2O + H(+) [RHEA:26297]
  glycine + O2 + H2O = glyoxylate + H2O2 + NH4(+) [RHEA:11532]
